Glycosaminoglycan degradation in Caldicellulosiruptor obsidiansis (strain ATCC BAA-2073 / strain OB47)
Subsystem of Path2Models BMID000000142014, a genome-scale metabolic model of Caldicellulosiruptor obsidiansis (strain ATCC BAA-2073 / strain OB47). It holds 1 reaction and 2 genes.
The model assigns no subsystems; reactions are grouped by the KEGG pathway of their KEGG reaction, so a group may be only a fragment of its pathway. Arrows are two-way because the pipeline did not curate directions.

- H2O + MNXM9339 <=> D-glucopyranuronate + MNXM9322 in the intracellular. MNXR17580_i (EC 3.2.1.31), encoded by COB47_0195 or COB47_1866.

Genes: COB47_0195, COB47_1866